A KEGG organism pathway
Organism: Zootermopsis nevadensis (dampwood termite) (Eukaryotes > Animals > Insects > other Insecta)
The steps and any description are KEGG's general ones. This genome's genes are matched to them by orthology.

[Genes]
  E(z) (110841374): histone-lysine N-methyltransferase E(z) isoform X1 [K11430; EC 2.1.1.356]
  110839650: polycomb protein eed [K11462]
  Su(z)12 (110828274): polycomb protein suz12-B isoform X1 [K11463]
  Caf1-55 (110839669): probable histone-binding protein Caf1 [K10752]
  Pcl (110838986): PHD finger protein 19 isoform X1 [K11485]
  jing (110831789): zinc finger protein jing [K17452]
  Jarid2 (110835814): uncharacterized protein LOC110835814 isoform X1 [K11478]
  caly (110828901): ubiquitin carboxyl-terminal hydrolase calypso [K08588; EC 3.4.19.12]
  Asx (110834134): polycomb protein Asx [K11471]
  sxc (110837287): UDP-N-acetylglucosamine--peptide N-acetylglucosaminyltransferase 110 kDa subunit [K09667; EC 2.4.1.255]
  Hcf (110831120): host cell factor 1 [K14966]
  110840410: transcriptional repressor protein YY1-like [K09201]
  110837716: uncharacterized protein LOC110837716 isoform X1 [K23219]
  FoxK (110826522): forkhead box protein K1-like [K09404]
  Sce (110826653): E3 ubiquitin-protein ligase RING1 [K10695; EC 2.3.2.27]
  110837400: mucin-5B-like [K11459]
  110839216: uncharacterized protein LOC110839216 isoform X1 [K11459]
  ph-p (110835302): polyhomeotic-like protein 1 isoform X1 [K11456]
  Scm (110841504): polycomb protein SCMH1 isoform X1 [K11461]
  Sfmbt (110828516): polycomb protein Sfmbt-like isoform X1 [K26269]
  110826749: aurora kinase C-like [K11479; EC 2.7.11.1]
  eff (110830937): ubiquitin-conjugating enzyme E2-17 kDa [K06689; EC 2.3.2.23]
  Usp16-45 (110832498): ubiquitin carboxyl-terminal hydrolase 16-like [K11844; EC 3.4.19.12]
  Kdm2 (110829331): jmjC domain-containing histone demethylation protein 1 isoform X1 [K10276; EC 1.14.11.27]
  SkpA (110835390): S-phase kinase-associated protein 1 [K03094]
  Usp7 (110827606): ubiquitin carboxyl-terminal hydrolase 7 [K11838; EC 3.4.19.12]
  l(3)73Ah (110833697): polycomb group RING finger protein 3 [K11488]
  CkIIbeta (110831175): casein kinase II subunit beta isoform X1 [K03115]
  wap (110833446): DDB1- and CUL4-associated factor 7 isoform X1 [K11805]
  110839232: testis-expressed protein 10 [K14827]
  nej (110829589): CREB-binding protein isoform X1 [K04498; EC 2.3.1.48]
  Dp (110833695): LOW QUALITY PROTEIN: transcription factor Dp-1 [K04683]
  Max (110837872): protein max isoform X1 [K04453]
  l(3)mbt (110827865): lethal(3)malignant brain tumor-like protein 3 isoform X1 [K24387]
  wds (110835223): WD repeat-containing protein 5 isoform X1 [K14963]
  HDAC1 (110831612): histone deacetylase Rpd3 isoform X1 [K06067; EC 3.5.1.98]

Name of this pathway: Polycomb repressive complex - Zootermopsis nevadensis (dampwood termite)
KEGG pathway zne03083
Class: Genetic Information Processing > Chromosome
